Mycolic acid biosynthesis - Shewanella mesophila
KEGG pathway smes00074
Organism: Shewanella mesophila (Prokaryotes > Bacteria > other Gammaproteobacteria > Shewanella)
The steps and any description are KEGG's general ones. This genome's genes are matched to them by orthology.
Only part of this genome's gene assignments is listed here.
Class: Metabolism > Lipid metabolism

Reactions
- Malonyl-CoA + Acyl-carrier protein => Malonyl-[acyl-carrier protein]. Malonyl-CoA + Acyl-carrier protein <=> CoA + Malonyl-[acyl-carrier protein] (R01626, EC 2.3.1.39). Catalysed by [acyl-carrier-protein] S-malonyltransferase: fabD (K0I73_11180).
- Apo-[acyl-carrier protein] => Acyl-carrier protein. CoA + Apo-[acyl-carrier protein] <=> Adenosine 3',5'-bisphosphate + Acyl-carrier protein (R01625, EC 2.7.8.7). Catalysed by holo-[acyl-carrier protein] synthase: acpS (K0I73_13960).
